# Nucleotide metabolism > pyrimidines > salvage pathway

Organism: Oryza alta
Source: MapMan bin assignment (PLAZA 5.0)

Nucleotide metabolism > pyrimidines > salvage pathway > uridine/cytidine kinase (UCK) (8):
GWHGAZTO011239, GWHGAZTO017642, GWHGAZTO049463, GWHGAZTO052198, GWHGAZTO063323, GWHGAZTO069314, GWHGAZTO096062, GWHGAZTO098608

Nucleotide metabolism > pyrimidines > salvage pathway > uracil phosphoribosyltransferase (UPP) (3):
- GWHGAZTO033731
- GWHGAZTO035176
- GWHGAZTO084099

Identifier: 6.2.2
Parent bin: Nucleotide metabolism > pyrimidines
Child terms with annotated genes: Nucleotide metabolism > pyrimidines > salvage pathway > uridine/cytidine kinase (UCK) (8); Nucleotide metabolism > pyrimidines > salvage pathway > uracil phosphoribosyltransferase (UPP) (3)
